C5-Branched dibasic acid metabolism - Allostella sp. ATCC 35155
KEGG pathway stel00660
Organism: Allostella sp. ATCC 35155 (Prokaryotes > Bacteria > Alphaproteobacteria > Allostella)
The steps and any description are KEGG's general ones. This genome's genes are matched to them by orthology.
Class: Metabolism > Carbohydrate metabolism

Isoleucine biosynthesis, pyruvate => 2-oxobutanoate (module M00535, partly present):
Step 1: Pyruvate => (R)-2-Methylmalate. Reaction R07399. No gene is listed for this step.
Step 2: (R)-2-Methylmalate <=> 2-Methylmaleate. (R)-2-Methylmalate <=> 2-Methylmaleate + H2O (R03896, EC 4.2.1.35). Catalysed by 3-isopropylmalate/(R)-2-methylmalate dehydratase large subunit: leuC_4 (STAQ_38170), leuC_5 (STAQ_44640), leuC_1 (STAQ_25300), leuC_2 (STAQ_26670), leuC_3 (STAQ_30360); 3-isopropylmalate/(R)-2-methylmalate dehydratase small subunit: leuD_4 (STAQ_38180), leuD_5 (STAQ_44630), leuD_1 (STAQ_25310), leuD_2 (STAQ_26680), leuD_3 (STAQ_30350).
Step 3: 2-Methylmaleate <=> D-erythro-3-Methylmalate. 2-Methylmaleate + H2O <=> D-erythro-3-Methylmalate (R03898, EC 4.2.1.35). Catalysed by 3-isopropylmalate/(R)-2-methylmalate dehydratase large subunit: leuC_4, leuC_5, leuC_1, leuC_2, leuC_3; 3-isopropylmalate/(R)-2-methylmalate dehydratase small subunit: leuD_4, leuD_5, leuD_1, leuD_2, leuD_3.
Step 4: D-erythro-3-Methylmalate <=> 2-Oxobutanoate. 2-Oxobutanoate + CO2 + NADH + H+ <=> D-erythro-3-Methylmalate + NAD+ (R00994, EC 1.1.1.85). Catalysed by 3-isopropylmalate dehydrogenase: STAQ_40280, leuB_3 (STAQ_44620), leuB_1 (STAQ_25320), leuB_2 (STAQ_26690).

Further reactions:
* Pyruvate => Parapyruvate. Parapyruvate <=> 2 Pyruvate (R00008, EC 4.1.3.17). Catalysed by 4-hydroxy-4-methyl-2-oxoglutarate aldolase: STAQ_21520.
* Pyruvate => (S)-2-Acetolactate. (S)-2-Acetolactate + CO2 <=> 2 Pyruvate (R00226, EC 2.2.1.6). Catalysed by acetolactate synthase I/II/III large subunit: STAQ_37020, STAQ_41940, STAQ_44750, STAQ_46180, STAQ_50390, ilvB_1 (STAQ_01510), ilvB_2 (STAQ_02110), STAQ_07400, STAQ_09010, STAQ_19360, STAQ_28760; acetolactate synthase I/III small subunit: ilvH (STAQ_28750).
* Itaconate <=> Itaconyl-CoA. ATP + Itaconate + CoA <=> ADP + Orthophosphate + Itaconyl-CoA (R02404, EC 6.2.1.5). Catalysed by succinyl-CoA synthetase alpha subunit: STAQ_43230; succinyl-CoA synthetase beta subunit: sucC (STAQ_43240).
* (3S)-Citramalyl-CoA <=> Pyruvate. (3S)-Citramalyl-CoA <=> Acetyl-CoA + Pyruvate (R00237, EC 4.1.3.25). Catalysed by (S)-citramalyl-CoA lyase: STAQ_31540.
* (3S)-Citramalyl-CoA <=> Itaconyl-CoA. (3S)-Citramalyl-CoA <=> Itaconyl-CoA + H2O (R02491, EC 4.2.1.56). Catalysed by itaconyl-CoA hydratase: STAQ_25590.
